Organism: Punica granatum
Source: MapMan bin assignment (PLAZA 5.0)

Genes assigned to this bin (1):
- PGR142G0845

MapMan bin: Protein translocation > peroxisome > importomer translocation system > receptor monoubiquitination system > membrane anchor component Pex22
Identifier: 23.4.1.3.3
Parent bin: Protein translocation > peroxisome > importomer translocation system > receptor monoubiquitination system
